Organism: Lupinus albus. Proteins placed by automatic annotation (unreviewed entries).

Sub-pathway: acetoacetate and fumarate from L-phenylalanine
Step 4 of 6: homogentisate 1,2-dioxygenase (EC 1.13.11.5). Genes: Lalb_Chr03g0030841 (A0A6A5PFI3)
  homogentisate + O2 = 4-maleylacetoacetate + H(+) [RHEA:15449]
Step 6 of 6: fumarylacetoacetase (EC 3.7.1.2). Genes: Lalb_Chr15g0087971 (A0A6A5PC39)
  4-fumarylacetoacetate + H2O = acetoacetate + fumarate + H(+) [RHEA:10244]

Pathway: L-phenylalanine degradation (amino-acid degradation) in Lupinus albus.
